L-lysine degradation via saccharopine pathway in Aspergillus fischeri NRRL 181

Class: Amino-acid degradation. Proteins placed by automatic annotation (unreviewed entries).

Other members. Genes: NFIA_071820 (A1D8G7)
